Pathway: Propanoate metabolism - Secundilactobacillus paracollinoides
KEGG pathway lpd00640
Organism: Secundilactobacillus paracollinoides (Prokaryotes > Bacteria > Bacilli > Secundilactobacillus)
The steps and any description are KEGG's general ones. This genome's genes are matched to them by orthology.
Class: Metabolism > Carbohydrate metabolism

[Reactions]
- Propanoyl phosphate <=> Propanoyl-CoA. Propanoyl-CoA + Orthophosphate <=> Propanoyl phosphate + CoA (R00921, EC 2.3.1.222, 2.3.1.8). Catalysed by phosphate acetyltransferase: AYR62_03495; phosphate propanoyltransferase: AYR62_10195.
- Enzyme N6-(dihydrolipoyl)lysine => Enzyme N6-(lipoyl)lysine. Enzyme N6-(dihydrolipoyl)lysine + NAD+ <=> Enzyme N6-(lipoyl)lysine + NADH + H+ (R07618, EC 1.8.1.4). Catalysed by dihydrolipoyl dehydrogenase: AYR62_04630.
- Propanoate <=> Propanoyl phosphate. ATP + Propanoate <=> ADP + Propanoyl phosphate (R01353, EC 2.7.2.1). Catalysed by acetate kinase: AYR62_10155, AYR62_10460, AYR62_10950, AYR62_07650.
- Acetyl-CoA => Malonyl-CoA. ATP + Acetyl-CoA + HCO3- <=> ADP + Orthophosphate + Malonyl-CoA (R00742, EC 6.4.1.2). Catalysed by acetyl-CoA carboxylase, biotin carboxylase subunit: AYR62_06860; acetyl-CoA carboxylase carboxyl transferase subunit alpha: AYR62_06850; acetyl-CoA carboxylase carboxyl transferase subunit beta: AYR62_06855; acetyl-CoA carboxylase biotin carboxyl carrier protein: AYR62_06870.
- 2-Hydroxybutanoic acid <=> 2-Oxobutanoate. 2-Hydroxybutanoic acid + NAD+ <=> 2-Oxobutanoate + NADH + H+ (R01000, EC 1.1.1.27). Catalysed by L-lactate dehydrogenase: AYR62_00915, AYR62_02410.
- Hydroxyacetone => Propane-1,2-diol. Propane-1,2-diol + NAD+ <=> Hydroxyacetone + NADH + H+ (R10717, EC 1.1.1.6). Catalysed by glycerol dehydrogenase: AYR62_15040.
- (S)-Lactaldehyde <=> Methylglyoxal. (S)-Lactaldehyde + NAD+ <=> Methylglyoxal + NADH + H+ (R10715, EC 1.1.1.6). Catalysed by glycerol dehydrogenase: AYR62_15040.
- Propane-1,2-diol => Propanal. Propane-1,2-diol <=> Propanal + H2O (R02376, EC 4.2.1.28). Catalysed by propanediol dehydratase large subunit: pduC (AYR62_10230); propanediol dehydratase medium subunit: AYR62_10225; propanediol dehydratase small subunit: AYR62_10220.
- Propanal => Propane-1-ol. Propane-1-ol + NAD+ <=> Propanal + NADH + H+ (R02377, EC 1.1.1.202). Catalysed by 1,3-propanediol dehydrogenase: AYR62_12570; 1-propanol dehydrogenase: AYR62_10160.
- Propanal => Propanoyl-CoA. Propanal + NAD+ + CoA <=> Propanoyl-CoA + NADH + H+ (R09097, EC 1.2.1.87). Catalysed by propionaldehyde dehydrogenase: AYR62_10165.
